Organism: Isoptericola dokdonensis DS-3. Proteins placed by automatic annotation (unreviewed entries).

Sub-pathway: (S)-tetrahydrodipicolinate from L-aspartate
Step 1 of 4: aspartate kinase (EC 2.7.2.4). Genes: ask (I598_2925, A0A161HSH4)
  L-aspartate + ATP = 4-phospho-L-aspartate + ADP [RHEA:23776]
Step 2 of 4: aspartate-semialdehyde dehydrogenase (EC 1.2.1.11). Genes: asd (I598_2926, A0A161I0A5)
  L-aspartate 4-semialdehyde + phosphate + NADP(+) = 4-phospho-L-aspartate + NADPH + H(+) [RHEA:24284]
Step 3 of 4: 4-hydroxy-tetrahydrodipicolinate synthase (EC 4.3.3.7). Genes: dapA (I598_1027, A0A168EX91)
  L-aspartate 4-semialdehyde + pyruvate = (2S,4S)-4-hydroxy-2,3,4,5-tetrahydrodipicolinate + H2O + H(+) [RHEA:34171]
Step 4 of 4: 4-hydroxy-tetrahydrodipicolinate reductase (EC 1.17.1.8). Genes: dapB (I598_1041, A0A161IK17)
  (S)-2,3,4,5-tetrahydrodipicolinate + NAD(+) + H2O = (2S,4S)-4-hydroxy-2,3,4,5-tetrahydrodipicolinate + NADH + H(+) [RHEA:35323]
  (S)-2,3,4,5-tetrahydrodipicolinate + NADP(+) + H2O = (2S,4S)-4-hydroxy-2,3,4,5-tetrahydrodipicolinate + NADPH + H(+) [RHEA:35331]

Sub-pathway: LL-2,6-diaminopimelate from (S)-tetrahydrodipicolinate (succinylase route)
Step 1 of 3: 2,3,4,5-tetrahydropyridine-2,6-dicarboxylate N-succinyltransferase (EC 2.3.1.117). Genes: dapD (I598_1346, A0A161I155)
  (S)-2,3,4,5-tetrahydrodipicolinate + succinyl-CoA + H2O = (S)-2-succinylamino-6-oxoheptanedioate + CoA [RHEA:17325]

Sub-pathway: DL-2,6-diaminopimelate from LL-2,6-diaminopimelate
Step 1 of 1: diaminopimelate epimerase (EC 5.1.1.7). Genes: dapF (I598_1002, A0A168EWN6)
  (2S,6S)-2,6-diaminopimelate = meso-2,6-diaminopimelate [RHEA:15393]

Sub-pathway: L-lysine from DL-2,6-diaminopimelate
Step 1 of 1: diaminopimelate decarboxylase (EC 4.1.1.20). Genes: lysA (I598_3413, A0A168G1T6)
  meso-2,6-diaminopimelate + H(+) = L-lysine + CO2 [RHEA:15101]

Pathway: L-lysine biosynthesis via DAP pathway (amino-acid biosynthesis) in Isoptericola dokdonensis DS-3.
